Hydrogen sulfide biosynthesis in Reinekea forsetii

Class: Sulfur metabolism. Proteins placed by automatic annotation (unreviewed entries).

Sub-pathway: sulfite from sulfate
Step 1 of 3: sulfate adenylyltransferase (EC 2.7.7.4). Genes: cysD (REIFOR_02375, A0A2K8KRZ4), cysN (REIFOR_02376, A0A2K8KUH4)
  sulfate + ATP + H(+) = adenosine 5'-phosphosulfate + diphosphate [RHEA:18133]
